# Protein translocation > endoplasmic reticulum > co-translational insertion system > SRP (signal recognition particle) receptor complex > component SR-beta

Organism: Chara braunii
Source: MapMan bin assignment (PLAZA 5.0)

Genes assigned to this bin (1):
- CBR_g6524

Identifier: 23.3.1.2.2
Parent bin: Protein translocation > endoplasmic reticulum > co-translational insertion system > SRP (signal recognition particle) receptor complex
